A KEGG organism pathway
Organism: Mycobacterium spongiae (Prokaryotes > Bacteria > Actinomycetota > Mycobacterium)
The steps and any description are KEGG's general ones. This genome's genes are matched to them by orthology.

[Genes]
- F6B93_04400: SUMF1/EgtB/PvdO family nonheme iron enzyme [K13444; EC 1.8.3.7]
- F6B93_11745: alpha-L-fucosidase [K01206; EC 3.2.1.51]

Name of this pathway: Lysosome - Mycobacterium spongiae
KEGG pathway mspg04142
Class: Cellular Processes > Transport and catabolism
